MapMan bin: Carbohydrate metabolism > sorbitol metabolism > aldose 6-phosphate reductase
Species: Zoysia japonica ssp. nagirizaki
Database: MapMan bin assignment (PLAZA 5.0)
Identifier: 3.5.1
Parent bin: Carbohydrate metabolism > sorbitol metabolism

Genes assigned to this bin (2):
- Zjn_sc00152.1.g00910.1.sm.mkhc
- Zjn_sc00152.1.g00900.1.sm.mk
